One subsystem of AGORA2 Clostridium methoxybenzovorans SR3, a genome-scale metabolic model of Clostridium methoxybenzovorans SR3, version 2.01: 14 reactions and 23 genes.

reaction | equation | compartment | EC | gene rule | PMID
ATP phosphoribosyltransferase | ATP + 5-Phospho-alpha-D-ribose 1-diphosphate → Diphosphate + 1-(5-Phosphoribosyl)-ATP | cytosol | 2.4.2.17 | g.209093.CDS.3808 or (g.209093.CDS.3947 and unknown gene) | -
phosphoribosyl-ATP pyrophosphatase | Water + 1-(5-Phosphoribosyl)-ATP → proton + Diphosphate + 1-(5-Phosphoribosyl)-AMP | cytosol | 3.6.1.31 | g.209093.CDS.3801 and g.209093.CDS.3801 | -
phosphoribosyl-AMP cyclohydrolase | Water + 1-(5-Phosphoribosyl)-AMP → 1-(5-Phosphoribosyl)-5-[(5-phosphoribosylamino)methylideneamino]imidazole-4-carboxamide | cytosol | 3.5.4.19 | g.209093.CDS.3801 and g.209093.CDS.3801 | -
1-(5-phosphoribosyl)-5-[(5-phosphoribosylamino)methylideneamino)imidazole-4-carboxamide isomerase | 1-(5-Phosphoribosyl)-5-[(5-phosphoribosylamino)methylideneamino]imidazole-4-carboxamide ⇌ 5-[(5-phospho-1-deoxyribulos-1-ylamino)methylideneamino]-1-(5-phosphoribosyl)imidazole-4-carboxamide | cytosol | 5.3.1.16 | g.209093.CDS.3178 | -
Imidazole-glycerol-3-phosphate synthase | L-glutamine + 5-[(5-phospho-1-deoxyribulos-1-ylamino)methylideneamino]-1-(5-phosphoribosyl)imidazole-4-carboxamide → 5-Amino-1-(5-Phospho-D-ribosyl)imidazole-4-carboxamide + D-erythro-1-(Imidazol-4-yl)glycerol 3-phosphate + L-glutamate + proton | cytosol | 2.4.2.- | g.209093.CDS.1362 and g.209093.CDS.1400 | -
imidazoleglycerol-phosphate dehydratase | D-erythro-1-(Imidazol-4-yl)glycerol 3-phosphate → Water + 3-(Imidazol-4-yl)-2-oxopropyl phosphate | cytosol | 4.2.1.19 | g.209093.CDS.3202 | -
Histidinol-phosphate aminotransferase (EC 2.6.1.9) | 2-Oxoglutarate + L-Histidinol phosphate ⇌ L-glutamate + 3-(Imidazol-4-yl)-2-oxopropyl phosphate | cytosol | 2.6.1.9 | (g.209093.CDS.2710 or g.209093.CDS.4537) and g.209093.CDS.2710 | -
formimidoylglutamase | N-Formimidoyl-L-glutamate + Water + proton → Formamide + L-glutamate | cytosol | 3.5.3.8 | g.209093.CDS.3293 | -
histidinol-phosphatase | Water + L-Histidinol phosphate → L-Histidinol + hydrogenphosphate | cytosol | 3.1.3.15 | g.209093.CDS.1108 or g.209093.CDS.6362 or g.209093.CDS.3654 | -
histidinol dehydrogenase | Water + L-Histidinol + 2 Nicotinamide adenine dinucleotide → 3 proton + L-histidine + 2 Nicotinamide adenine dinucleotide - reduced | cytosol | 1.1.1.23 | g.209093.CDS.3323 | -
L-histidinol:NAD+ oxidoreductase | L-Histidinol + Nicotinamide adenine dinucleotide ⇌ proton + L-Histidinal + Nicotinamide adenine dinucleotide - reduced | cytosol | - | g.209093.CDS.3323 or g.209093.CDS.3323 | -
L-histidinal:NAD+ oxidoreductase | Water + L-Histidinal + Nicotinamide adenine dinucleotide → 2 proton + L-histidine + Nicotinamide adenine dinucleotide - reduced | cytosol | - | g.209093.CDS.3323 or g.209093.CDS.3323 | -
iad[c] amidohydrolase | Water + Indole-3-acetamide → indole-3-acetate + Ammonium | cytosol | 3.5.1.4 | g.209093.CDS.3412 | -
Urocanase | Water + Urocanate → 4-Imidazolone-5-propanoate | cytosol | 4.2.1.49 | g.209093.CDS.256 or g.209093.CDS.564 or g.209093.CDS.267 or g.209093.CDS.4310 or g.209093.CDS.4741 or g.209093.CDS.1350 or g.209093.CDS.5243 or g.209093.CDS.5471 | -

Genes: g.209093.CDS.3808, g.209093.CDS.3947, g.209093.CDS.3293, g.209093.CDS.3323, g.209093.CDS.1108, g.209093.CDS.6362, g.209093.CDS.3654, g.209093.CDS.2710, g.209093.CDS.4537, g.209093.CDS.1362, g.209093.CDS.1400, g.209093.CDS.3202, g.209093.CDS.3412, g.209093.CDS.3801, g.209093.CDS.3178, g.209093.CDS.256, g.209093.CDS.564, g.209093.CDS.267, g.209093.CDS.4310, g.209093.CDS.4741, g.209093.CDS.1350, g.209093.CDS.5243, g.209093.CDS.5471

Subsystem: Histidine metabolism